A KEGG organism pathway
Organism: Nocardia asteroides (Prokaryotes > Bacteria > Actinomycetota > Nocardia)
Genes are placed on KEGG's reference pathway by orthology. The organism may not use every step.

## Genes
  tcyA (NCTC11293_02948): L-cystine-binding protein tcyA precursor [K02424]
  hrdB_1 (NCTC11293_01995): RNA polymerase principal sigma factor hrdB [K03086]
  hrdB_2 (NCTC11293_05128): RNA polymerase principal sigma factor hrdB [K03086]

This pathway is Flagellar assembly - Nocardia asteroides.
KEGG pathway nad02040
Class: Cellular Processes > Cell motility
